# RNA biosynthesis > DNA-dependent RNA polymerase (Pol) complexes > Pol I-V shared regulatory components > subunit 7

Organism: Chenopodium quinoa
Source: MapMan bin assignment (PLAZA 5.0)

Genes assigned to this bin (6):
AUR62001726 AUR62019525 AUR62019670 AUR62028438 AUR62036114 LOC110683370

Identifier: 15.1.6.5
Parent bin: RNA biosynthesis > DNA-dependent RNA polymerase (Pol) complexes > Pol I-V shared regulatory components
